UDP-alpha-D-glucuronate biosynthesis in Lentzea alba

Class: Nucleotide-sugar biosynthesis. Proteins placed by automatic annotation (unreviewed entries).

Sub-pathway: UDP-alpha-D-glucuronate from UDP-alpha-D-glucose
Step 1 of 1: UDP-glucose 6-dehydrogenase (EC 1.1.1.22). Genes: G7043_22820 (A0A7C9RRM2), G7043_17050 (A0A7C9VZL0), G7043_46260 (A0A7C9W2A3)
  UDP-alpha-D-glucose + 2 NAD(+) + H2O = UDP-alpha-D-glucuronate + 2 NADH + 3 H(+) [RHEA:23596]
